# Map3k8
Organism: Rattus norvegicus (translated from human by orthology)
Evidence: text mining, prediction, high-throughput screens or automatic expansion of pathway diagrams; not curated as such by hand
Identifier: G3V840

Text-mined or predicted regulation:
- A6IW61 acts on Map3k8 [Sparser; PMID 24647229, 25722974, 32019925]
- Prkcb (Protein kinase C beta type) acts on Map3k8 [NetworKIN; PMID 17570479]
- Rps6ka3 acts on Map3k8 [NetworKIN; PMID 17570479]
- Bcl11b induces transcription of Map3k8 [ExTRI; PMID 18831712]
- Esr1 regulates transcription of Map3k8 [HTRIdb, PAZAR, DoRothEA confidence D; PMID 18414489]
- Jun (Transcription factor Jun) induces transcription of Map3k8 [ExTRI; PMID 17553793]
- Nfkb1 induces transcription of Map3k8 [ENCODE-proximal, ExTRI, RegNetwork, TRED, DoRothEA confidence D; PMID 15169888]
- Runx1 regulates transcription of Map3k8 [ARACNe-GTEx, PAZAR, DoRothEA confidence D; PMID 20019798]
- Tfap2a induces transcription of Map3k8 [ExTRI; PMID 9603908]
- Transcription factors without a cited paper, each regulates transcription of Map3k8: A0A8I5ZMQ8, E2f4, Egr1, Ets1, Fos, Gata2, Gata3, Hnf4a, Prdm14, Tal1, Tfap2c [PAZAR, DoRothEA confidence D]; A6JL80, A6KIC0, Arid2, Batf, Etv4, Klf5, Mef2a, Nrf1, Rbpj, Rela, Smad5, Tbp, Terf1, Tgif2, Zhx2, Zzz3 [ReMap, DoRothEA confidence D]; Bcl11a [HOCOMOCO, ReMap, DoRothEA confidence C]; Bcl6 [ARACNe-GTEx, ReMap, DoRothEA confidence C]; Foxa1 [HOCOMOCO, PAZAR, DoRothEA confidence C]; Spi1 [ARACNe-GTEx, PAZAR, DoRothEA confidence D]; Zfp263 [ENCODE-proximal, PAZAR, DoRothEA confidence D]